Lipopolysaccharide biosynthesis in Arboricoccus pini

Class: Bacterial outer membrane biogenesis. Proteins placed by automatic annotation (unreviewed entries).

Member: 3-deoxy-8-phosphooctulonate synthase (EC 2.5.1.55). Genes: kdsA (SAMN07250955_102126, A0A212QP11)
  D-arabinose 5-phosphate + phosphoenolpyruvate + H2O = 3-deoxy-alpha-D-manno-2-octulosonate-8-phosphate + phosphate [RHEA:14053]
